# Phenylalanine metabolism - Acinetobacter schindleri
KEGG pathway asj00360
Organism: Acinetobacter schindleri (Prokaryotes > Bacteria > other Gammaproteobacteria > Acinetobacter)
Derived from the reference map by orthology, which does not show that the pathway is active here.
Only part of this genome's gene assignments is listed here.
Class: Metabolism > Amino acid metabolism

Reactions:
- trans-Cinnamate => cis-3-(3-Carboxyethenyl)-3,5-cyclohexadiene-1,2-diol. trans-Cinnamate + Oxygen + NADH + H+ <=> cis-3-(3-Carboxyethenyl)-3,5-cyclohexadiene-1,2-diol + NAD+ (R06783, EC 1.14.12.19). Catalysed by 3-phenylpropionate/trans-cinnamate dioxygenase ferredoxin reductase component: hcaD (AsACE_CH00363); 3-phenylpropionate/trans-cinnamate dioxygenase subunit alpha: hcaE (AsACE_CH00358); 3-phenylpropionate/trans-cinnamate dioxygenase subunit beta: hcaF (AsACE_CH00359); 3-phenylpropionate/trans-cinnamate dioxygenase ferredoxin component: hcaC (AsACE_CH00360).
- cis-3-(3-Carboxyethenyl)-3,5-cyclohexadiene-1,2-diol => trans-2,3-Dihydroxycinnamate. cis-3-(3-Carboxyethenyl)-3,5-cyclohexadiene-1,2-diol + NAD+ <=> trans-2,3-Dihydroxycinnamate + NADH + H+ (R06785, EC 1.3.1.87). Catalysed by 2,3-dihydroxy-2,3-dihydrophenylpropionate dehydrogenase: hcaB (AsACE_CH00361).
- trans-2,3-Dihydroxycinnamate => 2-Hydroxy-6-ketononatrienedioate. trans-2,3-Dihydroxycinnamate + Oxygen <=> 2-Hydroxy-6-ketononatrienedioate (R06788, EC 1.13.11.16). Catalysed by 2,3-dihydroxyphenylpropionate 1,2-dioxygenase: mhpB (AsACE_CH00362).
- 2-Hydroxy-2,4-pentadienoate => 4-Hydroxy-2-oxopentanoate. 2-Hydroxy-2,4-pentadienoate + H2O <=> 4-Hydroxy-2-oxopentanoate (R02601, EC 4.2.1.80). Catalysed by 2-keto-4-pentenoate hydratase: mhpD (AsACE_CH00350).
- (3S)-3-Hydroxyadipyl-CoA => 3-Oxoadipyl-CoA. (3S)-3-Hydroxyadipyl-CoA + NAD+ <=> 3-Oxoadipyl-CoA + NADH + H+ (R06941, EC 1.1.1.157). Catalysed by 3-hydroxybutyryl-CoA dehydrogenase: AsACE_CH01445.
- 3-(2,3-Dihydroxyphenyl)propanoate => 2-Hydroxy-6-oxonona-2,4-diene-1,9-dioate. 3-(2,3-Dihydroxyphenyl)propanoate + Oxygen <=> 2-Hydroxy-6-oxonona-2,4-diene-1,9-dioate (R04376, EC 1.13.11.16). Catalysed by 2,3-dihydroxyphenylpropionate 1,2-dioxygenase: mhpB.
- Phenylpropanoate => cis-3-(Carboxy-ethyl)-3,5-cyclo-hexadiene-1,2-diol. Phenylpropanoate + Oxygen + NADH + H+ <=> cis-3-(Carboxy-ethyl)-3,5-cyclo-hexadiene-1,2-diol + NAD+ (R06782, EC 1.14.12.19). Catalysed by 3-phenylpropionate/trans-cinnamate dioxygenase ferredoxin reductase component: hcaD; 3-phenylpropionate/trans-cinnamate dioxygenase subunit alpha: hcaE; 3-phenylpropionate/trans-cinnamate dioxygenase subunit beta: hcaF; 3-phenylpropionate/trans-cinnamate dioxygenase ferredoxin component: hcaC.
- cis-3-(Carboxy-ethyl)-3,5-cyclo-hexadiene-1,2-diol => 3-(2,3-Dihydroxyphenyl)propanoate. cis-3-(Carboxy-ethyl)-3,5-cyclo-hexadiene-1,2-diol + NAD+ <=> 3-(2,3-Dihydroxyphenyl)propanoate + NADH + H+ (R06784, EC 1.3.1.87). Catalysed by 2,3-dihydroxy-2,3-dihydrophenylpropionate dehydrogenase: hcaB.
- Phenylpyruvate <=> L-Phenylalanine. L-Phenylalanine + 2-Oxoglutarate <=> Phenylpyruvate + L-Glutamate (R00694, EC 2.6.1.1, 2.6.1.57, 2.6.1.9). Catalysed by aspartate aminotransferase: aatA (AsACE_CH01889); histidinol-phosphate aminotransferase: hisC-1 (AsACE_CH01825), hisC-2 (AsACE_CH02268); aromatic-amino-acid transaminase: tyrB (AsACE_CH00723).
- D-Phenylalanine => Phenylpyruvate. D-Phenylalanine + H2O + Quinone <=> Phenylpyruvate + Ammonia + Hydroquinone (R01374, EC 1.4.5.1). Catalysed by D-amino-acid dehydrogenase: dadA-1 (AsACE_CH00661), dadA-2 (AsACE_CH01542).
- 2-Phenylacetamide => Phenylacetic acid. 2-Phenylacetamide + H2O <=> Phenylacetic acid + Ammonia (R02540, EC 3.5.1.4). Catalysed by amidase: amiE (AsACE_CH00092).
- L-Phenylalanine => 2-Phenylacetamide. L-Phenylalanine + Oxygen <=> 2-Phenylacetamide + CO2 (R00698, EC 1.11.1.21). Catalysed by catalase-peroxidase: katG (AsACE_CH00366).
